Oxidative phosphorylation in Trichoderma citrinoviride

Class: Energy metabolism. Proteins placed by automatic annotation (unreviewed entries).

Other members. Genes: BBK36DRAFT_6969 (A0A2T4B332), BBK36DRAFT_5940 (A0A2T4B5B5), BBK36DRAFT_49687 (A0A2T4BFH0)
